Organism: Oryza sativa ssp. indica
Source: MapMan bin assignment (PLAZA 5.0)

Genes assigned to this bin (1):
- OsR498G0305810300.01

MapMan bin: Cellular respiration > oxidative phosphorylation > NADH dehydrogenase complex > non-core modules > alpha subcomplex > component NDUFA5
Identifier: 2.4.1.4.1.4
Parent bin: Cellular respiration > oxidative phosphorylation > NADH dehydrogenase complex > non-core modules > alpha subcomplex
